A KEGG organism pathway
Organism: Aristaeella hokkaidonensis (Prokaryotes > Bacteria > Clostridia > Aristaeella)
The steps and any description are KEGG's general ones. This genome's genes are matched to them by orthology.
Only part of this genome's gene assignments is listed here.

Genes:
  htpG (JYE49_11775): molecular chaperone HtpG [K04079]

Name of this pathway: Protein processing in endoplasmic reticulum - Aristaeella hokkaidonensis
KEGG pathway ahc04141
Class: Genetic Information Processing > Folding, sorting and degradation
